NAD(+) biosynthesis in Thrips palmi

Class: Cofactor biosynthesis. Proteins placed by automatic annotation (unreviewed entries).

Sub-pathway: nicotinate D-ribonucleotide from nicotinate
Step 1 of 1: nicotinate phosphoribosyltransferase (EC 6.3.4.21). Genes: LOC117652552 (A0A6P9A663)
  5-phospho-alpha-D-ribose 1-diphosphate + nicotinate + ATP + H2O = nicotinate beta-D-ribonucleotide + ADP + phosphate + diphosphate [RHEA:36163]

Sub-pathway: deamido-NAD(+) from nicotinate D-ribonucleotide
Step 1 of 1: nicotinate-nucleotide adenylyltransferase (EC 2.7.7.18); nicotinamide-nucleotide adenylyltransferase (EC 2.7.7.1). Genes: LOC117653171 (A0A6P9A909)
  nicotinate beta-D-ribonucleotide + ATP + H(+) = deamido-NAD(+) + diphosphate [RHEA:22860]
  beta-nicotinamide D-ribonucleotide + ATP + H(+) = diphosphate + NAD(+) [RHEA:21360]

Sub-pathway: NAD(+) from deamido-NAD(+) (L-Gln route)
Step 1 of 1: NAD(+) synthase (glutamine-hydrolyzing) (EC 6.3.5.1). Genes: LOC117638931 (A0A6P8XT41)
  deamido-NAD(+) + L-glutamine + ATP + H2O = L-glutamate + AMP + diphosphate + NAD(+) + H(+) [RHEA:24384]

Sub-pathway: quinolinate from L-kynurenine
Step 1 of 3: kynurenine 3-monooxygenase (EC 1.14.13.9). Genes: LOC117653250 (A0A6P9A9I0)
  L-kynurenine + NADPH + O2 + H(+) = 3-hydroxy-L-kynurenine + NADP(+) + H2O [RHEA:20545]
